# Butanoate metabolism - Psychrobacter raelei
KEGG pathway prae00650
Organism: Psychrobacter raelei (Prokaryotes > Bacteria > other Gammaproteobacteria > Psychrobacter)
Genes are placed on KEGG's reference pathway by orthology. The organism may not use every step.
Only part of this genome's gene assignments is listed here.
Class: Metabolism > Carbohydrate metabolism

Reactions
Acetyl-CoA <=> Acetoacetyl-CoA. 2 Acetyl-CoA <=> CoA + Acetoacetyl-CoA (R00238, EC 2.3.1.9). Catalysed by acetyl-CoA C-acetyltransferase: MN210_07800, MN210_09090, MN210_13900.
4-Aminobutanoate <=> Succinate semialdehyde. 4-Aminobutanoate + 2-Oxoglutarate <=> Succinate semialdehyde + L-Glutamate (R01648, EC 2.6.1.19). Catalysed by 4-aminobutyrate aminotransferase / (S)-3-amino-2-methylpropionate transaminase / 5-aminovalerate transaminase: gabT (MN210_10095).
Succinate <=> Fumarate. Quinone + Succinate <=> Hydroquinone + Fumarate (R02164, EC 1.3.5.1). Catalysed by succinate dehydrogenase flavoprotein subunit: sdhA (MN210_01790); succinate dehydrogenase iron-sulfur subunit: MN210_01795; succinate dehydrogenase cytochrome b subunit: sdhC (MN210_01780); succinate dehydrogenase membrane anchor subunit: sdhD (MN210_01785).
Pyruvate => (S)-2-Acetolactate. (S)-2-Acetolactate + CO2 <=> 2 Pyruvate (R00226, EC 2.2.1.6). Catalysed by acetolactate synthase I/II/III large subunit: MN210_10085; acetolactate synthase I/III small subunit: ilvN (MN210_04220).
Crotonoyl-CoA <=> (S)-3-Hydroxybutanoyl-CoA. (S)-3-Hydroxybutanoyl-CoA <=> Crotonoyl-CoA + H2O (R03026, EC 4.2.1.17). Catalysed by 3-hydroxyacyl-CoA dehydrogenase / enoyl-CoA hydratase / 3-hydroxybutyryl-CoA epimerase / enoyl-CoA isomerase: fadB (MN210_14460).
(S)-3-Hydroxybutanoyl-CoA <=> Acetoacetyl-CoA. (S)-3-Hydroxybutanoyl-CoA + NAD+ <=> Acetoacetyl-CoA + NADH + H+ (R01975, EC 1.1.1.35). Catalysed by 3-hydroxyacyl-CoA dehydrogenase / enoyl-CoA hydratase / 3-hydroxybutyryl-CoA epimerase / enoyl-CoA isomerase: fadB.
(S)-3-Hydroxybutanoyl-CoA <=> (R)-3-Hydroxybutanoyl-CoA (R03276, EC 5.1.2.3). Catalysed by 3-hydroxyacyl-CoA dehydrogenase / enoyl-CoA hydratase / 3-hydroxybutyryl-CoA epimerase / enoyl-CoA isomerase: fadB.
